# Steroid biosynthesis - Mytilus californianus (California mussel)
KEGG pathway mcaf00100
Organism: Mytilus californianus (California mussel) (Eukaryotes > Animals > other Protostomes > Mollusks)
Projected from a reference pathway through KEGG orthologs, so not all of it need apply to this organism.
Class: Metabolism > Lipid metabolism

Cholesterol biosynthesis, FPP => cholesterol (module M00101, partly present)
1) trans,trans-Farnesyl diphosphate => Presqualene diphosphate. Reaction R00702. No gene is listed for this step.
2) Presqualene diphosphate => Squalene. Reaction R02872. No gene is listed for this step.
3) Squalene => (S)-2,3-Epoxysqualene. Reaction R02874. No gene is listed for this step.
4) (S)-2,3-Epoxysqualene => Lanosterol. Reaction R03199. No gene is listed for this step.
5) Lanosterol => 4,4-Dimethyl-5alpha-cholesta-8,14,24-trien-3beta-ol. Reaction R05640. No gene is listed for this step.
6) 4,4-Dimethyl-5alpha-cholesta-8,14,24-trien-3beta-ol => 14-Demethyllanosterol. 14-Demethyllanosterol + NADP+ <=> 4,4-Dimethyl-5alpha-cholesta-8,14,24-trien-3beta-ol + NADPH + H+ (R05639, EC 1.3.1.70). Catalysed by Delta14-sterol reductase (lamin-B receptor): 127698659.
7) 14-Demethyllanosterol => 4alpha-Methylzymosterol-4-carboxylate. Reaction R07509. No gene is listed for this step.
8) 4alpha-Methylzymosterol-4-carboxylate => 3-Keto-4-methylzymosterol. Reaction R07494. No gene is listed for this step.
9) 3-Keto-4-methylzymosterol => 4alpha-Methylzymosterol. 3-Keto-4-methylzymosterol + NADPH + H+ <=> 4alpha-Methylzymosterol + NADP+ (R07495, EC 1.1.1.270). Catalysed by 17beta-estradiol 17-dehydrogenase / 3beta-hydroxysteroid 3-dehydrogenase: 127731229.
10) 4alpha-Methylzymosterol => 4alpha-Carboxy-5alpha-cholesta-8,24-dien-3beta-ol. Reaction R12403. No gene is listed for this step.
11) 4alpha-Carboxy-5alpha-cholesta-8,24-dien-3beta-ol => Zymosterone. Reaction R12404. No gene is listed for this step.
12) Zymosterone => Zymosterol. Zymosterone + NADPH + H+ <=> Zymosterol + NADP+ (R12405, EC 1.1.1.270). Catalysed by 17beta-estradiol 17-dehydrogenase / 3beta-hydroxysteroid 3-dehydrogenase: 127731229.
13) Zymosterol <=> 5alpha-Cholest-8-en-3beta-ol. Zymosterol + NADPH + H+ <=> 5alpha-Cholest-8-en-3beta-ol + NADP+ (R07498, EC 1.3.1.72). Catalysed by Delta24-sterol reductase: 127708988.
14) 5alpha-Cholest-8-en-3beta-ol => Lathosterol. Lathosterol <=> 5alpha-Cholest-8-en-3beta-ol (R03353, EC 5.3.3.5). Catalysed by cholestenol Delta-isomerase: 127705254.
15) Lathosterol => 7-Dehydrocholesterol. Lathosterol + 2 Ferrocytochrome b5 + Oxygen + 2 H+ <=> 7-Dehydrocholesterol + 2 Ferricytochrome b5 + 2 H2O (R07215, EC 1.14.19.20). Catalysed by Delta7-sterol 5-desaturase: 127700852.
16) 7-Dehydrocholesterol => Cholesterol. Cholesterol + NAD+ <=> 7-Dehydrocholesterol + NADH + H+ (R01451, EC 1.3.1.21). Catalysed by 7-dehydrocholesterol reductase: 127701228. Alternatively: Cholesterol + NADP+ <=> 7-Dehydrocholesterol + NADPH + H+ (R01456, EC 1.3.1.21). Catalysed by 7-dehydrocholesterol reductase: 127701228.

Further reactions
  4alpha-Methylfecosterol <=> 24-Methylenelophenol (R07484, EC 5.3.3.5). Catalysed by cholestenol Delta-isomerase: 127705254.
  Delta7-Avenasterol => 5-Dehydroavenasterol. Delta7-Avenasterol + 2 Ferrocytochrome b5 + Oxygen + 2 H+ <=> 5-Dehydroavenasterol + 2 Ferricytochrome b5 + 2 H2O (R07486, EC 1.14.19.20). Catalysed by Delta7-sterol 5-desaturase: 127700852.
  5-Dehydroavenasterol <=> Isofucosterol (R07487, EC 1.3.1.21). Catalysed by 7-dehydrocholesterol reductase: 127701228.
  Isofucosterol => beta-Sitosterol. Isofucosterol + NADPH + H+ <=> beta-Sitosterol + NADP+ (R07488, EC 1.3.1.-). Catalysed by Delta24-sterol reductase: 127708988.
  Episterol => 5-Dehydroepisterol. Episterol + 2 Ferrocytochrome b5 + Oxygen + 2 H+ <=> 5-Dehydroepisterol + 2 Ferricytochrome b5 + 2 H2O (R07491, EC 1.14.19.20). Catalysed by Delta7-sterol 5-desaturase: 127700852.
  5-Dehydroepisterol <=> 24-Methylenecholesterol (R07492, EC 1.3.1.21). Catalysed by 7-dehydrocholesterol reductase: 127701228.
  24-Methylenecholesterol => Campesterol. 24-Methylenecholesterol + NADPH + H+ <=> Campesterol + NADP+ (R07493, EC 1.3.1.-). Catalysed by Delta24-sterol reductase: 127708988.
  Episterol => 5,7,24(28)-Ergostatrienol. Episterol + 2 Ferrocytochrome b5 + Oxygen + 2 H+ <=> 5,7,24(28)-Ergostatrienol + 2 Ferricytochrome b5 + 2 H2O (R07505). Catalysed by Delta7-sterol 5-desaturase: 127700852.
  24-Methylenecholesterol => 24-epi-Campesterol. 24-Methylenecholesterol + NADPH + H+ <=> 24-epi-Campesterol + NADP+ (R11096, EC 1.3.1.-). Catalysed by Delta24-sterol reductase: 127708988.
  Lanosterol <=> 24,25-Dihydrolanosterol. Lanosterol + NADPH + H+ <=> 24,25-Dihydrolanosterol + NADP+ (R03689, EC 1.3.1.72). Catalysed by Delta24-sterol reductase: 127708988.
  14-Demethyllanosterol <=> 4,4-Dimethyl-5alpha-cholesta-8-en-3beta-ol. 14-Demethyllanosterol + NADPH + H+ <=> 4,4-Dimethyl-5alpha-cholesta-8-en-3beta-ol + NADP+ (R07499, EC 1.3.1.72). Catalysed by Delta24-sterol reductase: 127708988.
  Zymosterol <=> 5alpha-Cholesta-7,24-dien-3beta-ol (R04804, EC 5.3.3.5). Catalysed by cholestenol Delta-isomerase: 127705254.
  7-Dehydrodesmosterol <=> 7-Dehydrocholesterol. 7-Dehydrodesmosterol + NADPH + H+ <=> 7-Dehydrocholesterol + NADP+ (R07507, EC 1.3.1.72). Catalysed by Delta24-sterol reductase: 127708988.
  Lathosterol <=> 5alpha-Cholesta-7,24-dien-3beta-ol. Lathosterol + NADP+ <=> 5alpha-Cholesta-7,24-dien-3beta-ol + NADPH + H+ (R05703, EC 1.3.1.72). Catalysed by Delta24-sterol reductase: 127708988.
  Cholesterol <=> Desmosterol. Cholesterol + NADP+ <=> Desmosterol + H+ + NADPH (R01457, EC 1.3.1.72). Catalysed by Delta24-sterol reductase: 127708988.
  Cholesterol <=> Cholesterol ester. Acyl-CoA + Cholesterol <=> CoA + Cholesterol ester (R01461, EC 2.3.1.26). Catalysed by sterol O-acyltransferase: 127730990.
  Cholesterol ester => Cholesterol. Cholesterol ester + H2O <=> Cholesterol + Fatty acid (R01462, EC 3.1.1.13). Catalysed by lysosomal acid lipase/cholesteryl ester hydrolase: 127708241, 127709635, 127736480.

Compounds on the reference map, across all species
Cholesterol; trans,trans-Farnesyl diphosphate; Squalene; (S)-2,3-Epoxysqualene; 7-Dehydrocholesterol; Lathosterol; Calcidiol; Calcitriol; Ergosterol; Lanosterol; beta-Sitosterol; Campesterol; Desmosterol; Cycloartenol; Obtusifoliol; Cycloeucalenol; Cholesterol ester; Presqualene diphosphate; 5alpha-Cholest-8-en-3beta-ol; Fecosterol; 4alpha-Methylzymosterol; 7-Dehydrodesmosterol; 14-Demethyllanosterol; 24,25-Dihydrolanosterol; Zymosterol; 5alpha-Cholesta-7,24-dien-3beta-ol; Ergosta-5,7,22,24(28)-tetraen-3beta-ol; Vitamin D2; Stigmasterol; Vitamin D3; Secalciferol; Brassicasterol; Isofucosterol; 24-Methylidenecycloartanol; 4,4-Dimethyl-5alpha-cholesta-8,14,24-trien-3beta-ol; 4alpha-Methyl-5alpha-ergosta-8,14,24(28)-trien-3beta-ol; 24-Methylenelophenol; 24-Ethylidenelophenol; 4alpha-Methylfecosterol; Episterol; 5-Dehydroepisterol; 24-Methylenecholesterol; Delta7-Avenasterol; 5-Dehydroavenasterol; 4alpha-Methylzymosterol-4-carboxylate; 3-Keto-4-methylzymosterol; 4,4-Dimethyl-5alpha-cholesta-8-en-3beta-ol; Calcitetrol; 24-epi-Campesterol; 4alpha-Carboxy-5alpha-cholesta-8,24-dien-3beta-ol; 3beta-Hydroxy-4beta,14alpha-dimethyl-9beta,19-cyclo-5alpha-ergost-24(24(1))-en-4alpha-carboxylate; 3beta-Hydroxyergosta-7,24(24(1))-dien-4alpha-carboxylate; 4alpha-Carboxy-stigmasta-7,24(24(1))-dien-3beta-ol; Cycloeucalenone; Episterone; Avenastenone; Zymosterone

Related pathways
  Terpenoid backbone biosynthesis
